Organism: Lophiotrema nucula. Proteins placed by automatic annotation (unreviewed entries).

Sub-pathway: CO(2) and NH(3) from urea (urease route)
Step 1 of 1: urease (EC 3.5.1.5). Genes: BDV96DRAFT_589060 (A0A6A5YMQ3)
  urea + 2 H2O + H(+) = hydrogencarbonate + 2 NH4(+) [RHEA:20557]

Pathway: urea degradation (nitrogen metabolism) in Lophiotrema nucula.
